Nitrate reduction (assimilation) in Motilibacter peucedani

Class: Nitrogen metabolism. Proteins placed by automatic annotation (unreviewed entries).

Member: assimilatory sulfite reductase (ferredoxin) (EC 1.8.7.1). Genes: CLV35_0676 (A0A420XU36)
  hydrogen sulfide + 6 oxidized [2Fe-2S]-[ferredoxin] + 3 H2O = sulfite + 6 reduced [2Fe-2S]-[ferredoxin] + 7 H(+) [RHEA:23132]
